Glycogen biosynthesis in Sphingobacterium athyrii

Class: Glycan biosynthesis. Proteins placed by automatic annotation (unreviewed entries).

Member: starch synthase (EC 2.4.1.21). Genes: glgA (DCO56_08155, A0A363NX66)
  [(1->4)-alpha-D-glucosyl](n) + ADP-alpha-D-glucose = [(1->4)-alpha-D-glucosyl](n+1) + ADP + H(+) [RHEA:18189]
Other members. Genes: glgB (DCO56_08150, A0A363NW11)
